# Arginine biosynthesis - Tremella mesenterica
KEGG pathway tms00220
Organism: Tremella mesenterica (Eukaryotes > Fungi > Basidiomycetes > Tremellomycetes)
Derived from the reference map by orthology, which does not show that the pathway is active here.
Class: Metabolism > Amino acid metabolism

Ornithine biosynthesis, glutamate => ornithine (module M00028, complete in this genome):
1. L-Glutamate => N-Acetyl-L-glutamate. Acetyl-CoA + L-Glutamate <=> CoA + N-Acetyl-L-glutamate (R00259, EC 2.3.1.1). Catalysed by amino-acid N-acetyltransferase: TREMEDRAFT_72843; glutamate N-acetyltransferase / amino-acid N-acetyltransferase: TREMEDRAFT_42406.
2. N-Acetyl-L-glutamate => N-Acetyl-L-glutamate 5-phosphate. ATP + N-Acetyl-L-glutamate <=> ADP + N-Acetyl-L-glutamate 5-phosphate (R02649, EC 2.7.2.8). Catalysed by N-acetyl-gamma-glutamyl-phosphate reductase / acetylglutamate kinase: TREMEDRAFT_41142.
3. N-Acetyl-L-glutamate 5-phosphate => N-Acetyl-L-glutamate 5-semialdehyde. N-Acetyl-L-glutamate 5-semialdehyde + Orthophosphate + NADP+ <=> N-Acetyl-L-glutamate 5-phosphate + NADPH + H+ (R03443, EC 1.2.1.38). Catalysed by N-acetyl-gamma-glutamyl-phosphate reductase / acetylglutamate kinase: TREMEDRAFT_41142.
4. N-Acetyl-L-glutamate 5-semialdehyde => N-Acetylornithine. N-Acetylornithine + 2-Oxoglutarate <=> N-Acetyl-L-glutamate 5-semialdehyde + L-Glutamate (R02283, EC 2.6.1.11). Catalysed by acetylornithine aminotransferase: TREMEDRAFT_38616.
5. N-Acetylornithine <=> L-Ornithine. N-Acetylornithine + L-Glutamate <=> L-Ornithine + N-Acetyl-L-glutamate (R02282, EC 2.3.1.35). Catalysed by glutamate N-acetyltransferase / amino-acid N-acetyltransferase: TREMEDRAFT_42406.

Arginine biosynthesis, ornithine => arginine (module M00844, complete in this genome):
1. Carbamoyl phosphate + L-Ornithine => L-Citrulline. Carbamoyl phosphate + L-Ornithine <=> Orthophosphate + L-Citrulline (R01398, EC 2.1.3.3). Catalysed by ornithine carbamoyltransferase: TREMEDRAFT_72852.
2. L-Citrulline + L-Aspartate => N-(L-Arginino)succinate. ATP + L-Citrulline + L-Aspartate <=> AMP + Diphosphate + N-(L-Arginino)succinate (R01954, EC 6.3.4.5). Catalysed by argininosuccinate synthase: TREMEDRAFT_44594.
3. N-(L-Arginino)succinate => L-Arginine + Fumarate. N-(L-Arginino)succinate <=> Fumarate + L-Arginine (R01086, EC 4.3.2.1). Catalysed by argininosuccinate lyase: TREMEDRAFT_41906.

Ornithine-ammonia cycle (module M00978, partly present):
1. Ammonia => L-Glutamine. ATP + L-Glutamate + Ammonia <=> ADP + Orthophosphate + L-Glutamine (R00253, EC 6.3.1.2). Catalysed by glutamine synthetase: TREMEDRAFT_56085, TREMEDRAFT_68303.
2. L-Glutamine => Carbamoyl phosphate. 2 ATP + L-Glutamine + HCO3- + H2O <=> 2 ADP + Orthophosphate + L-Glutamate + Carbamoyl phosphate (R00575, EC 6.3.5.5). Catalysed by carbamoyl-phosphate synthase large subunit: TREMEDRAFT_70709; carbamoyl-phosphate synthase small subunit: TREMEDRAFT_35755; carbamoyl-phosphate synthase / aspartate carbamoyltransferase: TREMEDRAFT_72254.
3. Carbamoyl phosphate => L-Citrulline. Reaction R01398 (TREMEDRAFT_72852), as in step 1 of module M00844.
4. L-Citrulline => N-(L-Arginino)succinate. Reaction R01954 (TREMEDRAFT_44594), as in step 2 of module M00844.
5. N-(L-Arginino)succinate => L-Arginine. Reaction R01086 (TREMEDRAFT_41906), as in step 3 of module M00844.
6. L-Arginine => CO2 + Ammonia. Reaction R13308. No gene is listed for this step.

Further reactions:
* L-Arginine => L-Ornithine + Urea. L-Arginine + H2O <=> L-Ornithine + Urea (R00551, EC 3.5.3.1). Catalysed by arginase: TREMEDRAFT_44779.
* L-Glutamate <=> Ammonia. L-Glutamate + NAD+ + H2O <=> 2-Oxoglutarate + Ammonia + NADH + H+ (R00243, EC 1.4.1.2). Catalysed by glutamate dehydrogenase: TREMEDRAFT_41354.
* L-Glutamate <=> Ammonia. L-Glutamate + NADP+ + H2O <=> 2-Oxoglutarate + Ammonia + NADPH + H+ (R00248, EC 1.4.1.4). Catalysed by glutamate dehydrogenase (NADP+): TREMEDRAFT_45051.
* L-Glutamine => Ammonia. L-Glutamine + H2O <=> L-Glutamate + Ammonia (R00256, EC 6.3.5.5). Catalysed by carbamoyl-phosphate synthase large subunit: TREMEDRAFT_70709; carbamoyl-phosphate synthase small subunit: TREMEDRAFT_35755; carbamoyl-phosphate synthase / aspartate carbamoyltransferase: TREMEDRAFT_72254.
* Urea => Ammonia + HCO3-. Urea + 2 H2O <=> HCO3- + 2 Ammonia (R13420, EC 3.5.1.5). Catalysed by urease: TREMEDRAFT_39373.
* 2-Oxoglutarate => L-Glutamate. L-Alanine + 2-Oxoglutarate <=> Pyruvate + L-Glutamate (R00258, EC 2.6.1.2). Catalysed by alanine transaminase: TREMEDRAFT_71968.
* 2-Oxoglutarate => L-Glutamate. L-Aspartate + 2-Oxoglutarate <=> Oxaloacetate + L-Glutamate (R00355, EC 2.6.1.1). Catalysed by aspartate aminotransferase, mitochondrial: TREMEDRAFT_43904, TREMEDRAFT_68635.

Compounds on the reference map, across all species:
CO2; Ammonia; L-Glutamate; 2-Oxoglutarate; L-Aspartate; L-Arginine; L-Glutamine; L-Ornithine; Urea; Fumarate; Carbamoyl phosphate; L-Citrulline; N-Acetylornithine; N-Acetyl-L-glutamate; Urea-1-carboxylate; N-Acetyl-L-glutamate 5-semialdehyde; N-(L-Arginino)succinate; N-Acetyl-L-glutamate 5-phosphate; N-Acetyl-L-citrulline; LysW-L-glutamate; LysW-L-glutamyl 5-phosphate; LysW-L-glutamate 5-semialdehyde; LysW-L-ornithine

Modules complete in this genome:
* Ornithine biosynthesis, glutamate => ornithine (M00028)
* Arginine biosynthesis, ornithine => arginine (M00844)

Related pathways:
* Citrate cycle (TCA cycle); Pyrimidine metabolism; Alanine, aspartate and glutamate metabolism; Arginine and proline metabolism; D-Amino acid metabolism; Nitrogen metabolism
